Phospholipid metabolism in Adlercreutzia mucosicola

Class: Lipid metabolism. Proteins placed by automatic annotation (unreviewed entries).

Member: acyl phosphate:glycerol-3-phosphate acyltransferase (EC 2.3.1.275). Genes: plsY (GKZ27_08920, A0A6N8JRL8)
  an acyl phosphate + sn-glycerol 3-phosphate = a 1-acyl-sn-glycero-3-phosphate + phosphate [RHEA:34075]
Member: phosphate acyltransferase (EC 2.3.1.274). Genes: plsX (GKZ27_09965, A0A6N8JSF4)
  a fatty acyl-[ACP] + phosphate = an acyl phosphate + holo-[ACP] [RHEA:42292]
Other members. Genes: pgsA (GKZ27_00310, A0A6N8JJ50), GKZ27_00490 (A0A6N8JLM2)
